EMBL GEMs Thioclava nitratireducens 25B10 4: Cysteine Metabolism
Organism: Thioclava nitratireducens 25B10 4
10 reactions and 23 genes.
The model file names no subsystems; reactions are grouped by the subsystem or pathway that their identifiers have in BiGG, VMH, KEGG or MetaCyc, so a group may be only a fragment of its pathway.

1. Alanyl aminopeptidase (cys-gly), EC 3.4.13.18
   Cys-Gly + H2O → L-Cysteine + Glycine  (cytosol)
   Genes: WP_075774568.1 or WP_075775504.1 or WP_075775754.1

2. Cysteine Desulfhydrase, EC 4.4.1.8
   L-Cysteine + H2O → Hydrogen sulfide + Ammonium + Pyruvate  (cytosol)
   Genes: WP_075774700.1

3. Cysteine synthase, EC 2.5.1.65
   O-Acetyl-L-serine + Hydrogen sulfide → Acetate + L-Cysteine + H+  (cytosol)
   Genes: WP_075774091.1 or WP_075774136.1 or WP_075776517.1

4. Sulfate adenyltransferase, EC 2.7.7.4
   ATP + GTP + H2O + Sulfate → Adenosine 5'-phosphosulfate + GDP + Phosphate + Diphosphate  (cytosol)
   Genes: WP_077701325.1 or (WP_075774147.1 and WP_077701298.1) or (WP_075774413.1 and WP_077701298.1)

5. Adenylyl-sulfate kinase, EC 2.7.1.25
   Adenosine 5'-phosphosulfate + ATP → ADP + H+ + 3'-Phosphoadenylyl sulfate  (cytosol)
   Genes: WP_075776500.1

6. Phosphoadenylyl-sulfate reductase (thioredoxin), EC 1.8.4.8
   3'-Phosphoadenylyl sulfate + Reduced thioredoxin → 2 H+ + Adenosine 3',5'-bisphosphate + Sulfite + Oxidized thioredoxin  (cytosol)
   Genes: WP_075774740.1 or WP_075776161.1 or WP_075776673.1

7. 3',5'-bisphosphate nucleotidase, EC 3.1.3.7
   H2O + Adenosine 3',5'-bisphosphate → AMP + Phosphate  (cytosol)
   Genes: WP_075775194.1 or WP_075775664.1 or WP_075776692.1

8. Phosphoadenylyl-sulfate reductase (glutaredoxin), EC 1.8.4.8
   Glutaredoxin (reduced) + 3'-Phosphoadenylyl sulfate → Glutaredoxin (oxidized) + 2 H+ + Adenosine 3',5'-bisphosphate + Sulfite  (cytosol)
   Genes: WP_075775204.1 or WP_075775790.1

9. Serine O-acetyltransferase, EC 2.3.1.30
   Acetyl-CoA + L-Serine ⇌ O-Acetyl-L-serine + CoA  (cytosol)
   Genes: WP_075775017.1 or WP_075777151.1

10. O-acetyl-L-serine sulfhydrylase, EC 2.5.1.47
   O-Acetyl-L-serine + Thiosulfate → Acetate + S-Sulfo-L-cysteine  (cytosol)
   Genes: WP_075775865.1

Genes: WP_075776500.1, WP_075774568.1, WP_075775504.1, WP_075775754.1, WP_075775194.1, WP_075775664.1, WP_075776692.1, WP_075774700.1, WP_075774091.1, WP_075774136.1, WP_075776517.1, WP_075774740.1, WP_075776161.1, WP_075776673.1, WP_075775204.1, WP_075775790.1, WP_077701325.1, WP_075774147.1, WP_077701298.1, WP_075774413.1, WP_075775017.1, WP_075777151.1, WP_075775865.1